Protein lipoylation via endogenous pathway in BD1-7 clade bacterium

Class: Protein modification. Proteins placed by automatic annotation (unreviewed entries).

Sub-pathway: protein N(6)-(lipoyl)lysine from octanoyl-[acyl-carrier-protein]
Step 1 of 2: lipoyl(octanoyl) transferase (EC 2.3.1.181). Genes: lipB (OPDIPICF_03033, A0A5S9QWQ7)
  octanoyl-[ACP] + L-lysyl-[protein] = N(6)-octanoyl-L-lysyl-[protein] + holo-[ACP] + H(+) [RHEA:17665]
Step 2 of 2: lipoyl synthase (EC 2.8.1.8). Genes: lipA (OPDIPICF_03032, A0A5S9QXU4)
  [[Fe-S] cluster scaffold protein carrying a second [4Fe-4S](2+) cluster] + N(6)-octanoyl-L-lysyl-[protein] + 2 oxidized [2Fe-2S]-[ferredoxin] + 2 S-adenosyl-L-methionine + 4 H(+) = [[Fe-S] cluster scaffold protein] + N(6)-[(R)-dihydrolipoyl]-L-lysyl-[protein] + 4 Fe(3+) + 2 hydrogen sulfide + 2 5'-deoxyadenosine + 2 L-methionine + 2 reduced [2Fe-2S]-[ferredoxin] [RHEA:16585]
